Organism: Zea mays ver5

Inferred computationally, by protein orthology, from the curated rice pathway; names of forms and residue numbers follow that pathway's proteins.

Steps in order:

(1) Formation of GABA
L-Glu -> CO2 + GABA
Takes place in: cytosol
Catalysed by: GAD, glutamate decarboxylase activity (EC 4.1.1.15)
Where:
  L-Glu = L-glutamate(1-)
  GABA = gamma-aminobutyric acid zwitterion
  GAD = any of Zm00001eb037690, Zm00001eb055490, Zm00001eb081550
Followed by: step 2

(2) Formation of succinic semialdehyde
GABA + PYR -> L-Ala + SUCCSA
Takes place in: mitochondrial matrix
Catalysed by: GABA-T [mitochondrion], 4-aminobutyrate:pyruvate transaminase activity (EC 2.6.1.96)
Where:
  PYR = pyruvate
  L-Ala = L-alanine zwitterion
  SUCCSA = 4-oxobutanoate
  GABA-T = any of Homologues of GABA-T1, Zm00001eb171190
  Homologues of GABA-T1 = any of Zm00001eb070860, Zm00001eb430840
Followed by: step 3

(3) Formation of succinate
H2O + NAD+ [mitochondrial matrix] + SUCCSA [mitochondrial matrix] -> SUCCA [mitochondrial matrix] + NADH [mitochondrial matrix]
Catalysed by: Homologues of Succinate-semialdehyde dehydrogenase [mitochondrion], succinate-semialdehyde dehydrogenase (NAD+) activity (EC 1.2.1.24)
Where:
  SUCCA = succinate(2-)
  Homologues of Succinate-semialdehyde dehydrogenase = any of Zm00001eb233300, Zm00001eb207050

Members (8): Zm00001eb037690, Zm00001eb055490, Zm00001eb070860, Zm00001eb081550, Zm00001eb171190, Zm00001eb207050, Zm00001eb233300, Zm00001eb430840

Pathway: Glutamate degradation
Plant Reactome R-ZMY-1119458; GO: GABA shunt (GO:0006540)

Part of: Amino acid catabolism